Organism: Hymenobacter rubripertinctus. Proteins placed by automatic annotation (unreviewed entries).

Sub-pathway: nicotinate D-ribonucleotide from nicotinate
Step 1 of 1: nicotinate phosphoribosyltransferase (EC 6.3.4.21). Genes: D0T11_10880 (A0A418QY18)
  5-phospho-alpha-D-ribose 1-diphosphate + nicotinate + ATP + H2O = nicotinate beta-D-ribonucleotide + ADP + phosphate + diphosphate [RHEA:36163]

Sub-pathway: quinolinate from L-kynurenine
Step 1 of 3: kynurenine 3-monooxygenase (EC 1.14.13.9). Genes: kmo (D0T11_06880, A0A418R263)
  L-kynurenine + NADPH + O2 + H(+) = 3-hydroxy-L-kynurenine + NADP(+) + H2O [RHEA:20545]
Step 2 of 3: kynureninase (EC 3.7.1.3). Genes: kynU (D0T11_06910, A0A418R288)
  3-hydroxy-L-kynurenine + H2O = 3-hydroxyanthranilate + L-alanine + H(+) [RHEA:25143]
  L-kynurenine + H2O = anthranilate + L-alanine + H(+) [RHEA:16813]
Step 3 of 3: 3-hydroxyanthranilate 3,4-dioxygenase (EC 1.13.11.6). Genes: nbaC (D0T11_06920, A0A418R284)
  3-hydroxyanthranilate + O2 = (2Z,4Z)-2-amino-3-carboxymuconate 6-semialdehyde [RHEA:17953]

Sub-pathway: nicotinate D-ribonucleotide from quinolinate
Step 1 of 1: nicotinate-nucleotide diphosphorylase (carboxylating) (EC 2.4.2.19). Genes: nadC (D0T11_07315, A0A418R2P3)
  nicotinate beta-D-ribonucleotide + CO2 + diphosphate = quinolinate + 5-phospho-alpha-D-ribose 1-diphosphate + 2 H(+) [RHEA:12733]

Sub-pathway: deamido-NAD(+) from nicotinate D-ribonucleotide
Step 1 of 1: nicotinate-nucleotide adenylyltransferase (EC 2.7.7.18). Genes: nadD (D0T11_00665, A0A418RA98)
  nicotinate beta-D-ribonucleotide + ATP + H(+) = deamido-NAD(+) + diphosphate [RHEA:22860]

Sub-pathway: NAD(+) from deamido-NAD(+) (L-Gln route)
Step 1 of 1: NAD(+) synthase (glutamine-hydrolyzing) (EC 6.3.5.1). Genes: nadE (D0T11_15905, A0A418QRK2)
  deamido-NAD(+) + L-glutamine + ATP + H2O = L-glutamate + AMP + diphosphate + NAD(+) + H(+) [RHEA:24384]

Pathway: NAD(+) biosynthesis (cofactor biosynthesis) in Hymenobacter rubripertinctus.
